# Phenylalanine, tyrosine and tryptophan biosynthesis - Spongiibacter sp. IMCC21906
KEGG pathway spoi00400
Organism: Spongiibacter sp. IMCC21906 (Prokaryotes > Bacteria > other Gammaproteobacteria > Spongiibacter)
Projected from a reference pathway through KEGG orthologs, so not all of it need apply to this organism.
Class: Metabolism > Amino acid metabolism

[Shikimate pathway, phosphoenolpyruvate + erythrose-4P => chorismate (module M00022, complete in this genome)]
(1) Phosphoenolpyruvate + D-Erythrose 4-phosphate => 2-Dehydro-3-deoxy-D-arabino-heptonate 7-phosphate. Phosphoenolpyruvate + D-Erythrose 4-phosphate + H2O <=> 2-Dehydro-3-deoxy-D-arabino-heptonate 7-phosphate + Orthophosphate (R01826, EC 2.5.1.54). Catalysed by 3-deoxy-7-phosphoheptulonate synthase: IMCC21906_02120; 3-deoxy-7-phosphoheptulonate synthase: IMCC21906_02046.
(2) 2-Dehydro-3-deoxy-D-arabino-heptonate 7-phosphate => 3-Dehydroquinate. 2-Dehydro-3-deoxy-D-arabino-heptonate 7-phosphate <=> 3-Dehydroquinate + Orthophosphate (R03083, EC 4.2.3.4). Catalysed by 3-dehydroquinate synthase: IMCC21906_02855.
(3) 3-Dehydroquinate <=> 3-Dehydroshikimate. 3-Dehydroquinate <=> 3-Dehydroshikimate + H2O (R03084, EC 4.2.1.10). Catalysed by 3-dehydroquinate dehydratase II: IMCC21906_01325.
(4) 3-Dehydroshikimate <=> Shikimate. Shikimate + NADP+ <=> 3-Dehydroshikimate + NADPH + H+ (R02413, EC 1.1.1.25). Catalysed by shikimate dehydrogenase: IMCC21906_00449.
(5) Shikimate => Shikimate 3-phosphate. ATP + Shikimate <=> ADP + Shikimate 3-phosphate (R02412, EC 2.7.1.71). Catalysed by shikimate kinase: IMCC21906_02856, IMCC21906_02803.
(6) Shikimate 3-phosphate <=> 5-O-(1-Carboxyvinyl)-3-phosphoshikimate. Phosphoenolpyruvate + Shikimate 3-phosphate <=> Orthophosphate + 5-O-(1-Carboxyvinyl)-3-phosphoshikimate (R03460, EC 2.5.1.19). Catalysed by 3-phosphoshikimate 1-carboxyvinyltransferase: IMCC21906_02397.
(7) 5-O-(1-Carboxyvinyl)-3-phosphoshikimate => Chorismate. 5-O-(1-Carboxyvinyl)-3-phosphoshikimate <=> Chorismate + Orthophosphate (R01714, EC 4.2.3.5). Catalysed by chorismate synthase: IMCC21906_02203.

[Tryptophan biosynthesis, chorismate => tryptophan (module M00023, complete in this genome)]
(1) Chorismate => Anthranilate. Chorismate + Ammonia <=> Anthranilate + Pyruvate + H2O (R00985, EC 4.1.3.27). Catalysed by anthranilate synthase component I: IMCC21906_01525; anthranilate synthase component II: IMCC21906_01524, IMCC21906_01527. Alternatively: Chorismate + L-Glutamine <=> Anthranilate + Pyruvate + L-Glutamate (R00986, EC 4.1.3.27). Catalysed by anthranilate synthase component I: IMCC21906_01525; anthranilate synthase component II: IMCC21906_01524, IMCC21906_01527.
(2) Anthranilate <=> N-(5-Phospho-D-ribosyl)anthranilate. N-(5-Phospho-D-ribosyl)anthranilate + Diphosphate <=> Anthranilate + 5-Phospho-alpha-D-ribose 1-diphosphate (R01073, EC 2.4.2.18). Catalysed by anthranilate phosphoribosyltransferase: IMCC21906_01528.
(3) N-(5-Phospho-D-ribosyl)anthranilate <=> 1-(2-Carboxyphenylamino)-1-deoxy-D-ribulose 5-phosphate (R03509, EC 5.3.1.24). Catalysed by phosphoribosylanthranilate isomerase: IMCC21906_02301.
(4) 1-(2-Carboxyphenylamino)-1-deoxy-D-ribulose 5-phosphate <=> Indoleglycerol phosphate. 1-(2-Carboxyphenylamino)-1-deoxy-D-ribulose 5-phosphate <=> Indoleglycerol phosphate + CO2 + H2O (R03508, EC 4.1.1.48). Catalysed by indole-3-glycerol phosphate synthase: IMCC21906_01529.
(5) Indoleglycerol phosphate <=> L-Tryptophan. L-Serine + Indoleglycerol phosphate <=> L-Tryptophan + D-Glyceraldehyde 3-phosphate + H2O (R02722, EC 4.2.1.20). Catalysed by tryptophan synthase alpha chain: IMCC21906_02299; tryptophan synthase beta chain: IMCC21906_02300.

[Further reactions]
Chorismate <=> Prephenate (R01715, EC 5.4.99.5). Catalysed by chorismate mutase / prephenate dehydratase: IMCC21906_02400.
Prephenate => Phenylpyruvate. Prephenate <=> Phenylpyruvate + H2O + CO2 (R01373, EC 4.2.1.51). Catalysed by chorismate mutase / prephenate dehydratase: IMCC21906_02400.
Phenylpyruvate <=> L-Phenylalanine. L-Phenylalanine + 2-Oxoglutarate <=> Phenylpyruvate + L-Glutamate (R00694, EC 2.6.1.9). Catalysed by histidinol-phosphate aminotransferase: IMCC21906_02399, IMCC21906_01191.
3-(4-Hydroxyphenyl)pyruvate <=> L-Tyrosine. L-Tyrosine + 2-Oxoglutarate <=> 3-(4-Hydroxyphenyl)pyruvate + L-Glutamate (R00734, EC 2.6.1.9). Catalysed by histidinol-phosphate aminotransferase: IMCC21906_02399, IMCC21906_01191.
L-Arogenate => L-Phenylalanine. L-Arogenate <=> L-Phenylalanine + H2O + CO2 (R00691, EC 4.2.1.51). Catalysed by chorismate mutase / prephenate dehydratase: IMCC21906_02400.
Indoleglycerol phosphate <=> Indole. Indoleglycerol phosphate <=> Indole + D-Glyceraldehyde 3-phosphate (R02340, EC 4.2.1.20). Catalysed by tryptophan synthase alpha chain: IMCC21906_02299; tryptophan synthase beta chain: IMCC21906_02300.
Indole => L-Tryptophan. L-Serine + Indole <=> L-Tryptophan + H2O (R00674, EC 4.2.1.20). Catalysed by tryptophan synthase alpha chain: IMCC21906_02299; tryptophan synthase beta chain: IMCC21906_02300.

[Compounds on the reference map, across all species]
Phosphoenolpyruvate; L-Tryptophan; L-Phenylalanine; L-Tyrosine; Anthranilate; 5-Phospho-alpha-D-ribose 1-diphosphate; Phenylpyruvate; 3,4-Dihydroxybenzoate; Chorismate; Prephenate; D-Erythrose 4-phosphate; Quinate; D-Fructose 1,6-bisphosphate; L-Aspartate 4-semialdehyde; Indole; Shikimate; 3-Hydroxybenzoate; L-Arogenate; 3-Dehydroquinate; D-Fructose 1-phosphate; 3-(4-Hydroxyphenyl)pyruvate; 5-O-(1-Carboxyvinyl)-3-phosphoshikimate; 1-(2-Carboxyphenylamino)-1-deoxy-D-ribulose 5-phosphate; 3-Dehydroshikimate; Shikimate 3-phosphate; Indoleglycerol phosphate; N-(5-Phospho-D-ribosyl)anthranilate; 2-Dehydro-3-deoxy-D-arabino-heptonate 7-phosphate; 6-Deoxy-5-ketofructose 1-phosphate; 2-Amino-3,7-dideoxy-D-threo-hept-6-ulosonic acid; L-Homophenylalanine; 2-Oxo-4-phenylbutyric acid; 2-Benzylmalic acid; 3-Benzylmalic acid; (4R,5R)-4,5-Dihydroxycyclohexa-1(6),2-diene-1-carboxylate

[Modules complete in this genome]
Shikimate pathway, phosphoenolpyruvate + erythrose-4P => chorismate (M00022)
Tryptophan biosynthesis, chorismate => tryptophan (M00023)

[Related pathways]
Glycolysis / Gluconeogenesis; Pentose phosphate pathway; Ubiquinone and other terpenoid-quinone biosynthesis; Tyrosine metabolism; Phenylalanine metabolism; Benzoate degradation; Tryptophan metabolism; Carbon fixation by Calvin cycle; Folate biosynthesis; Biosynthesis of siderophore group nonribosomal peptides
